Target: Fastk
Organism: Mus musculus (translated from human by orthology)
Evidence: text mining, prediction, high-throughput screens or automatic expansion of pathway diagrams; not curated as such by hand
Identifier: Q8C725

Text-mined or predicted regulation:
1. Mef2a (Myocyte-specific enhancer factor 2A) induces transcription of Fastk [ExTRI; PMID 9089392]
2. Myf5 (Myogenic factor 5) induces transcription of Fastk [ExTRI; PMID 16316642]
3. Myod1 (Myoblast determination protein 1) induces transcription of Fastk [ExTRI; PMID 8127707]
4. Nfatc1 induces transcription of Fastk [ExTRI; PMID 15247427]
5. Nfatc3 induces transcription of Fastk [ExTRI; PMID 10938134]
6. Prdm1 (PR domain zinc finger protein 1) induces transcription of Fastk [ExTRI; PMID 18948093]
7. Ssrp1 (FACT complex subunit SSRP1) induces transcription of Fastk [ExTRI; PMID 16316642]
8. Transcription factors without a cited paper, each regulates transcription of Fastk: Ccnt2, Hmgn3, Zbtb7a [ENCODE-proximal]; Ctcf, Egr1, Ets1, Fos, Stat1, Tfap2c, Znf263 [PAZAR, DoRothEA confidence D]; E2f4 [ARACNe-GTEx, PAZAR, DoRothEA confidence D]